Organism: Magnolia biondii
Source: MapMan bin assignment (PLAZA 5.0)

Genes assigned to this bin (2):
- MBI13_g20498_MAGBIO
- MBI13_g29655_MAGBIO

MapMan bin: Cellular respiration > oxidative phosphorylation > cytochrome c reductase complex > component QCR6
Identifier: 2.4.3.5
Parent bin: Cellular respiration > oxidative phosphorylation > cytochrome c reductase complex
